One subsystem of AGORA2 Bacillus atrophaeus Detrick 3, a genome-scale metabolic model of Bacillus atrophaeus Detrick 3, version 2.01: 37 reactions and 37 genes.

1. alcophosphamide:NAD+ oxidoreductase
   Aldophosphamide + H+ + NADH ⇌ Alcophosphamide + NAD+  (cytosol)
   Genes: WP_003327930.1 or WP_003327856.1 or WP_003326009.1 or WP_003327219.1 or BATRDET3_RS20290

2. benzene-1,4-dicarboxylate, NADH:oxygen oxidoreductase
   1,4-Benzenedicarboxylic acid + H+ + NADH + O2 → (3S,4R)-3,4-Dihydroxycyclohexa-1,5-diene-1,4-dicarboxylate + NAD+  (cytosol)
   Genes: WP_003326026.1

3. 4-Chlorobiphenyl Reductase
   4-Monochloro-biphenyl + H+ + NADPH + O2 → cis-2,3-Dihydro-2,3-dihydroxy-4-chlorobiphenyl + NADP+  (cytosol)
   Genes: ytvA [WP_003324980.1]

4. 2-carboxybenzaldehyde dehydrogenase
   H2O + NAD+ + o-Formylbenzoic acid ⇌ 2 H+ + NADH + Phthalate  (cytosol)
   Genes: WP_003328886.1 or BATRDET3_RS14730

5. Cyclohexylamine:oxygen oxidoreductase (deaminating)
   Cyclohexylamine + H2O + O2 → Cyclohexanone + Hydrogen peroxide + Ammonium  (cytosol)
   Genes: BATRDET3_RS06230 or WP_003325259.1

6. Acetyl-CoA:chloramphenicol O3-acetyltransferase
   Acetyl-CoA + Chloramphenicol ⇌ Chloramphenicol 3-acetate + CoA  (cytosol)
   Genes: BATRDET3_RS05795

7. Cyanohydrin benzaldehyde-lyase
   Cyanohydrin ⇌ hydrogen cyanide + Ketone  (cytosol)
   Genes: WP_003325673.1

8. cis-3-Chloro-2-propene-1-ol:NAD+ oxidoreductase
   cis-3-Chloro-2-propene-1-ol + NAD+ ⇌ cis-3-Chloroallyl aldehyde + H+ + NADH  (cytosol)
   Genes: BATRDET3_RS20290 or WP_003327219.1 or WP_003327930.1 or WP_003327856.1 or WP_003326009.1

9. Cyromazine hydrolase
   Cyclopropylmelamine + H2O + H+ ⇌ N-Cyclopropylammeline + Ammonium  (cytosol)
   Genes: BATRDET3_RS03115

10. N-Cyclopropylammeline Hydrolase
   N-Cyclopropylammeline + H2O + H+ ⇌ N-Cyclopropylammelide + Ammonium  (cytosol)
   Genes: BATRDET3_RS03115

11. N-Cyclopropylammelide Hydrolase
   N-Cyclopropylammelide + H2O + H+ ⇌ Cyanuric acid + Cyclopropylamine  (cytosol)
   Genes: BATRDET3_RS03115

12. Malonyl-CoA:3,4-dichloroaniline N-malonyltransferase
   3,4-Dichloroaniline + Malonyl-CoA ⇌ N-(3,4-Dichlorophenyl)-malonamate + CoA  (cytosol)
   Genes: BATRDET3_RS05680

13. Dichloromethane chloride-lyase (chloride-hydrolysing)
   Dichloromethane + H2O ⇌ 2 Hydrochloric Acid + formaldehyde  (cytosol)
   Genes: BATRDET3_RS17350

14. formaldehyde:NAD+ oxidoreductase (mycothiol-formylating)
   formaldehyde + Mycothiol + NAD+ ⇌ H+ + NADH + S-Formylmycothiol  (cytosol)
   Genes: BATRDET3_RS14730 or WP_003328886.1

15. 2,3-dihydroxybenzenesulfonate 2,3-dioxygenase
   2,3-Dihydroxybenzenesulfonate + H2O + O2 → 2-Hydroxymuconate + 3 H+ + Sulfite  (cytosol)
   Genes: WP_004430549.1

16. 2-hydroxybiphenyl-2-sulfinate sulfohydrolase
   H2O + 2-(2-Hydroxyphenyl)benzenesulfinate ⇌ 2-Hydroxybiphenyl + H+ + Sulfite  (cytosol)
   Genes: BATRDET3_RS13935

17. 5,6-dihydro-5-fluorouracil amidohydrolase
   5,6-Dihydro-5-fluorouracil + H2O ⇌ alpha-Fluoro-beta-ureidopropionic acid + H+  (cytosol)
   Genes: BATRDET3_RS03820 or BATRDET3_RS18860 or BATRDET3_RS03635

18. 5-deoxy-5-fluorocytidine aminohydrolase
   5-Deoxy-5-fluorocytidine + H2O + H+ ⇌ 5-Deoxy-5-fluorouridine + Ammonium  (cytosol)
   Genes: BATRDET3_RS02485

19. N-Formimino-L-aspartate iminohydrolase
   H2O + N-Formimino-L-aspartate ⇌ N-Formyl-L-aspartate + Ammonium  (cytosol)
   Genes: BATRDET3_RS07710

20. ATP:5-fluorodeoxyuridine 5-phosphotransferase
   5-Fluorodeoxyuridine + ATP ⇌ 5-Fluorodeoxyuridine monophosphate + ADP  (cytosol)
   Genes: WP_003329009.1 or WP_003327644.1

21. 5-fluorouridine monophosphate:diphosphate phospho-alpha-D-ribosyl-transferase
   5-Fluorouracil + H+ + 5-Phospho-alpha-D-ribose 1-diphosphate ⇌ 5-Fluorouridine monophosphate + Diphosphate  (cytosol)
   Genes: WP_003326720.1 or purF [WP_003328468.1] or BATRDET3_RS19075

22. 4-Hydroxybenzoylformate carboxy-lyase
   4-Hydroxybenzoylformate + H+ ⇌ 4-Hydroxybenzaldehyde (iJN746) + CO2  (cytosol)
   Genes: BATRDET3_RS08470

23. Trichloroethanol:NAD+ Oxidoreductase, EC 1.1.1.1
   Chloral Hydrate + H+ + NADH → Trichloroethanol + H2O + NAD+  (cytosol)
   Genes: BATRDET3_RS20290 or WP_003327219.1 or WP_003327930.1 or WP_003327856.1 or WP_003326009.1
   KEGG R07105

24. 4-Hydroxymethylsalicylaldehyde: NAD+ Oxidoreductase
   2-Hydroxy-4-hydroxymethyl-benzaldehyde + H2O + NAD+ ⇌ 4-Hydroxymethylsalicylate + 2 H+ + NADH  (cytosol)
   Genes: BATRDET3_RS14730 or WP_003328886.1

25. 1-Hydroxy-2-naphthaldehyde: NAD+ Oxidoreductase
   1-Hydroxy-2-naphthaldehyde + H2O + NAD+ ⇌ 1-Hydroxy-2-naphthoate + 2 H+ + NADH  (cytosol)
   Genes: WP_003328886.1 or BATRDET3_RS14730

26. 4-hydroxy-5-phenyltetrahydro-1,3-oxazin-2-one:NAD+ oxidoreductase
   4-Hydroxy-5-phenyltetrahydro-1,3-oxazin-2-one + NAD+ ⇌ 5-Phenyl-1,3-oxazinane-2,4-dione + H+ + NADH  (cytosol)
   Genes: BATRDET3_RS20290 or WP_003327219.1 or WP_003327930.1 or WP_003327856.1 or WP_003326009.1

27. ATP:5-methyldeoxycytidine-5-phosphate phosphotransferase
   ATP + Deoxy-5-methylcytidylate ⇌ 5-Methyldeoxycytidine diphosphate + ADP  (cytosol)
   Genes: pyrH [WP_003328912.1]

28. 3-Methylsalicylaldehyde: NAD+ Oxidoreductase
   H2O + 2-Hydroxy-3-methylbenzaldehyde + NAD+ ⇌ 3-Methylsalicylate + 2 H+ + NADH  (cytosol)
   Genes: WP_003328886.1 or BATRDET3_RS14730

29. 1-Naphthaldehyde: NAD+ Oxidoreductase
   1-Naphthaldehyde + H2O + NAD+ ⇌ alpha-Naphthoic acid + 2 H+ + NADH  (cytosol)
   Genes: BATRDET3_RS14730 or WP_003328886.1

30. 2-Naphthaldehyde: NAD+ Oxidoreductase
   2-Naphthaldehyde + H2O + NAD+ ⇌ beta-Naphthoic acid + 2 H+ + NADH  (cytosol)
   Genes: WP_003328886.1 or BATRDET3_RS14730

31. Penicillin hydrolase
   H2O + Penicillin ⇌ H+ + Penicilloic acid  (cytosol)
   Genes: BATRDET3_RS18860 or BATRDET3_RS03820 or BATRDET3_RS03635

32. Penicillin G Hydrolase
   H2O + Penicillin G → Benzylpenicilloic acid + H+  (cytosol)
   Genes: BATRDET3_RS03635 or BATRDET3_RS18860 or BATRDET3_RS03820

33. 2-phenyl-1,3-propanediol monocarbamate:NAD+ oxidoreductase
   2-Phenyl-1,3-propanediol monocarbamate + NAD+ ⇌ 3-Carbamoyl-2-phenylpropionaldehyde + H+ + NADH  (cytosol)
   Genes: WP_003327856.1 or WP_003327930.1 or WP_003326009.1 or BATRDET3_RS20290 or WP_003327219.1

34. ATP:streptomycin 6-phosphotransferase
   ATP + Streptomycin ⇌ ADP + Streptomycin 6-phosphate  (cytosol)
   Genes: BATRDET3_RS18195 or BATRDET3_RS18190 or WP_013390586.1 or BATRDET3_RS01745

35. trans-3-Chloro-2-propene-1-ol:NAD+ oxidoreductase
   NAD+ + trans-3-Chloro-2-propene-1-ol ⇌ H+ + NADH + trans-3-Chloroallyl aldehyde  (cytosol)
   Genes: BATRDET3_RS20290 or WP_003327219.1 or WP_003327856.1 or WP_003327930.1 or WP_003326009.1

36. 6-thioinosine 5-monophosphate:NAD+ oxidoreductase
   6-Thioinosine 5-monophosphate + H2O + NAD+ ⇌ 6-Thioxanthine 5-monophosphate + H+ + NADH  (cytosol)
   Genes: guaB [WP_010788758.1]

37. ATP:viomycin O-phosphotransferase
   ATP + Viomycin ⇌ ADP + H+ + O-Phosphoviomycin  (cytosol)
   Genes: AAHT65_RS10620 [WP_003328434.1] or BATRDET3_RS02975

Genes: WP_003327930.1, WP_003327856.1, WP_003326009.1, WP_003327219.1, BATRDET3_RS20290, WP_003326026.1, ytvA, WP_003328886.1, BATRDET3_RS14730, BATRDET3_RS06230, WP_003325259.1, BATRDET3_RS05795, WP_003325673.1, BATRDET3_RS03115, BATRDET3_RS05680, BATRDET3_RS17350, WP_004430549.1, BATRDET3_RS03820, BATRDET3_RS18860, BATRDET3_RS03635, BATRDET3_RS02485, BATRDET3_RS07710, WP_003329009.1, WP_003327644.1, WP_003326720.1, purF, BATRDET3_RS19075, BATRDET3_RS13935, BATRDET3_RS08470, pyrH, BATRDET3_RS18195, BATRDET3_RS18190, WP_013390586.1, BATRDET3_RS01745, guaB, AAHT65_RS10620, BATRDET3_RS02975

Subsystem: Xenobiotics metabolism